DTMP biosynthesis via salvage pathway in Vibrio scophthalmi

Class: Pyrimidine metabolism. Proteins placed by automatic annotation (unreviewed entries).

Sub-pathway: dTMP from thymine
Step 1 of 2: thymidine phosphorylase (EC 2.4.2.4); pyrimidine-nucleoside phosphorylase (EC 2.4.2.2). Genes: deoA (VSVS05_00403, A0A1C7F6F2)
  thymidine + phosphate = 2-deoxy-alpha-D-ribose 1-phosphate + thymine [RHEA:16037]
